Lipoprotein biosynthesis (signal peptide cleavage) in Rhizobium azibense

Class: Protein modification. Proteins placed by automatic annotation (unreviewed entries).

Other members. Genes: lspA (EV130_104227, A0A4R3RUT6)
